Pathway: Steroid hormone biosynthesis - Gymnodraco acuticeps
KEGG pathway gacu00140
Organism: Gymnodraco acuticeps (Eukaryotes > Animals > Fishes > other Teleostei)
The steps and any description are KEGG's general ones. This genome's genes are matched to them by orthology.
Class: Metabolism > Lipid metabolism

Steroid hormones derived from cholesterol are a class of biologically active compounds in vertebrates. The cholesterol side-chain cleavage enzyme CYP11A1 catalyzes conversion of cholesterol, a C27 compound, to the first C21 steroid, pregnenolone, which is converted by a bifunctional enzyme complex to the gestagen hormone, progesterone. Pregnenolone and progesterone are the starting materials for the three groups of steroids: C21 steroids of glucocorticoids and mineralocorticoids, C19 steroids of androgens, and C18 steroids of estrogens. (i) Progesterone is converted by hydroxylations at carbons 21 and 11 to corticosterone, which is further modified by hydroxylation and oxydoreduction at carbon 18 to yield aldosterone, a mineralcorticoid. Cortisol, the main glucocorticoid, is formed from 17alpha-hydroxyprogesterone with 11-deoxycortisol as an intermediate. (ii) Male hormone testosterone is formed from pregnenolone by two pathways, delta5 pathway via dehydroepiandrosterone and delta4 pathway via androstenedione. The enzyme CYP17A1 is responsible for the 17,20 lyase and 17alpha-hydroxylase activities in respective pathways. (iii) Female hormones estrone and estradiol are formed from testosterone and 4-androstene-3,17-dione by oxidative removal of the C19 methyl group and subsequent aromatization of ring A. In addition to these three groups, recent studies show that there is another group, termed neurosteroids, synthesized in the brain rather than the peripheral endocrine gland.

[Steroid hormone biosynthesis, cholesterol => pregnenolone => progesterone (module M00107, complete in this genome)]
1) Cholesterol => 20alpha-Hydroxycholesterol. Cholesterol + Oxygen + 2 H+ + 2 Reduced adrenal ferredoxin <=> 20alpha-Hydroxycholesterol + H2O + 2 Oxidized adrenal ferredoxin (R01454, EC 1.14.15.6). Catalysed by cholesterol monooxygenase (side-chain-cleaving): 117538821.
2) 20alpha-Hydroxycholesterol => 20alpha,22beta-Dihydroxycholesterol. 20alpha-Hydroxycholesterol + Oxygen + 2 Reduced adrenal ferredoxin + 2 H+ <=> 20alpha,22beta-Dihydroxycholesterol + H2O + 2 Oxidized adrenal ferredoxin (R04854, EC 1.14.15.6). Catalysed by cholesterol monooxygenase (side-chain-cleaving): 117538821.
3) From the substrate of step 1: Cholesterol => 22(R)-Hydroxycholesterol. Cholesterol + Oxygen + 2 Reduced adrenal ferredoxin + 2 H+ <=> 22(R)-Hydroxycholesterol + H2O + 2 Oxidized adrenal ferredoxin (R02723, EC 1.14.15.6). Catalysed by cholesterol monooxygenase (side-chain-cleaving): 117538821.
4) 22(R)-Hydroxycholesterol => 20alpha,22beta-Dihydroxycholesterol. 22(R)-Hydroxycholesterol + Oxygen + 2 Reduced adrenal ferredoxin + 2 H+ <=> 20alpha,22beta-Dihydroxycholesterol + H2O + 2 Oxidized adrenal ferredoxin (R04855, EC 1.14.15.6). Catalysed by cholesterol monooxygenase (side-chain-cleaving): 117538821.
5) 20alpha,22beta-Dihydroxycholesterol => Pregnenolone. 20alpha,22beta-Dihydroxycholesterol + Oxygen + 2 Reduced adrenal ferredoxin + 2 H+ <=> 4-Methylpentanal + Pregnenolone + 2 H2O + 2 Oxidized adrenal ferredoxin (R03933, EC 1.14.15.6). Catalysed by cholesterol monooxygenase (side-chain-cleaving): 117538821.
6) Pregnenolone <=> Progesterone. Pregnenolone + NAD+ <=> Progesterone + NADH + H+ (R02216, EC 1.1.1.145, 5.3.3.1). Catalysed by 3beta-hydroxy-Delta5-steroid dehydrogenase / steroid Delta-isomerase: hsd3b1 (117536557).

[C19/C18-Steroid hormone biosynthesis, pregnenolone => androstenedione => estrone (module M00110, complete in this genome)]
1) Pregnenolone => 17alpha-Hydroxypregnenolone. Pregnenolone + [Reduced NADPH---hemoprotein reductase] + Oxygen <=> 17alpha-Hydroxypregnenolone + [Oxidized NADPH---hemoprotein reductase] + H2O (R03783, EC 1.14.14.19). Catalysed by steroid 17alpha-monooxygenase / 17alpha-hydroxyprogesterone deacetylase: cyp17a1 (117532575), 117561641.
2) 17alpha-Hydroxypregnenolone => Dehydroepiandrosterone. 17alpha-Hydroxypregnenolone + [Reduced NADPH---hemoprotein reductase] + Oxygen <=> Dehydroepiandrosterone + Acetate + [Oxidized NADPH---hemoprotein reductase] + H2O (R08517, EC 1.14.14.32). Catalysed by steroid 17alpha-monooxygenase / 17alpha-hydroxyprogesterone deacetylase: cyp17a1, 117561641.
3) Dehydroepiandrosterone => Androstenedione. Dehydroepiandrosterone + NAD+ <=> Androstenedione + NADH + H+ (R01837, EC 1.1.1.145, 5.3.3.1). Catalysed by 3beta-hydroxy-Delta5-steroid dehydrogenase / steroid Delta-isomerase: hsd3b1.
4) Androstenedione => 19-Hydroxyandrost-4-ene-3,17-dione. Androstenedione + [Reduced NADPH---hemoprotein reductase] + Oxygen <=> 19-Hydroxyandrost-4-ene-3,17-dione + [Oxidized NADPH---hemoprotein reductase] + H2O (R01840, EC 1.14.14.14). Catalysed by aromatase: 117538803, cyp19a1a (117549393).
5) 19-Hydroxyandrost-4-ene-3,17-dione => 19-Oxoandrost-4-ene-3,17-dione. 19-Hydroxyandrost-4-ene-3,17-dione + [Reduced NADPH---hemoprotein reductase] + Oxygen <=> 19-Oxoandrost-4-ene-3,17-dione + [Oxidized NADPH---hemoprotein reductase] + 2 H2O (R04759, EC 1.14.14.14). Catalysed by aromatase: 117538803, cyp19a1a.
6) 19-Oxoandrost-4-ene-3,17-dione => Estrone. 19-Oxoandrost-4-ene-3,17-dione + Oxygen + [Reduced NADPH---hemoprotein reductase] <=> Estrone + Formate + [Oxidized NADPH---hemoprotein reductase] + H2O (R02351, EC 1.14.14.14). Catalysed by aromatase: 117538803, cyp19a1a.

[C19-Steroid hormone biosynthesis, pregnenolone => testosterone => dihydrotestosterone (module M00976, complete in this genome)]
1) Pregnenolone => 17alpha-Hydroxypregnenolone. Reaction R03783 (cyp17a1, 117561641), as in step 1 of module M00110.
2) 17alpha-Hydroxypregnenolone => Dehydroepiandrosterone. Reaction R08517 (cyp17a1, 117561641), as in step 2 of module M00110.
3) Dehydroepiandrosterone => Androstenedione. Reaction R01837 (hsd3b1), as in step 3 of module M00110.
4) Androstenedione <=> Testosterone. Testosterone + NAD+ <=> Androstenedione + NADH + H+ (R01836, EC 1.1.1.239). Catalysed by 17beta-estradiol 17-dehydrogenase / 3alpha(17beta)-hydroxysteroid dehydrogenase (NAD+) / 3-oxoacyl-[acyl-carrier protein] reductase alpha subunit: hsd17b8 (117535278). Alternatively: Testosterone + NADP+ <=> Androstenedione + NADPH + H+ (R01838, EC 1.1.1.64). Catalysed by testosterone 17beta-dehydrogenase (NADP+): hsd17b3 (117558652).
5) Testosterone => Dihydrotestosterone. Dihydrotestosterone + NADP+ <=> Testosterone + NADPH + H+ (R02497, EC 1.3.1.22). Catalysed by 3-oxo-5-alpha-steroid 4-dehydrogenase 1: srd5a1 (117562996); 3-oxo-5-alpha-steroid 4-dehydrogenase 3 / polyprenol reductase: srd5a3 (117555171).

[C21-Steroid hormone biosynthesis, progesterone => cortisol/cortisone (module M00109, complete in this genome)]
1) Progesterone => 17alpha-Hydroxyprogesterone. Progesterone + [Reduced NADPH---hemoprotein reductase] + Oxygen <=> 17alpha-Hydroxyprogesterone + [Oxidized NADPH---hemoprotein reductase] + H2O (R02211, EC 1.14.14.19). Catalysed by steroid 17alpha-monooxygenase / 17alpha-hydroxyprogesterone deacetylase: cyp17a1, 117561641.
2) 17alpha-Hydroxyprogesterone => 11-Deoxycortisol. 17alpha-Hydroxyprogesterone + [Reduced NADPH---hemoprotein reductase] + Oxygen <=> 11-Deoxycortisol + [Oxidized NADPH---hemoprotein reductase] + H2O (R03326, EC 1.14.14.16). Catalysed by steroid 21-monooxygenase: cyp21a2 (117554060).
3) 11-Deoxycortisol => Cortisol. 11-Deoxycortisol + 2 Reduced ferredoxin + Oxygen + 2 H+ <=> Cortisol + 2 Oxidized ferredoxin + H2O (R02843, EC 1.14.15.4). Catalysed by steroid 11beta-monooxygenase: 117541005.
4) Cortisol => Cortisone. Cortisol + NADP+ <=> Cortisone + NADPH + H+ (R02836, EC 1.1.1.146). Catalysed by corticosteroid 11-beta-dehydrogenase isozyme 1: hsd11b1la (117546120).

[C19-Steroid hormone biosynthesis (androgen backdoor pathway), pregnenolone => androsterone => dihydrotestosterone (module M00977, partly present)]
1) Pregnenolone => 17alpha-Hydroxypregnenolone. Reaction R03783 (cyp17a1, 117561641), as in step 1 of module M00110.
2) 17alpha-Hydroxypregnenolone <=> 17alpha-Hydroxyprogesterone. 17alpha-Hydroxypregnenolone + NAD+ <=> 17alpha-Hydroxyprogesterone + NADH + H+ (R03327, EC 1.1.1.145, 5.3.3.1). Catalysed by 3beta-hydroxy-Delta5-steroid dehydrogenase / steroid Delta-isomerase: hsd3b1.
3) 17alpha-Hydroxyprogesterone => 5alpha-Pregnan-17alpha-ol-3,20-dione. 5alpha-Pregnan-17alpha-ol-3,20-dione + NADP+ <=> 17alpha-Hydroxyprogesterone + NADPH + H+ (R13215, EC 1.3.1.22). Catalysed by 3-oxo-5-alpha-steroid 4-dehydrogenase 1: srd5a1.
4) 5alpha-Pregnan-17alpha-ol-3,20-dione => 5alpha-Pregnane-3alpha,17alpha-diol-20-one. Reaction R13216 or R13217. No gene is listed for this step.
5) 5alpha-Pregnane-3alpha,17alpha-diol-20-one => Androsterone. 5alpha-Pregnane-3alpha,17alpha-diol-20-one + [Reduced NADPH---hemoprotein reductase] + Oxygen <=> Androsterone + Acetate + [Oxidized NADPH---hemoprotein reductase] + H2O (R13218, EC 1.14.14.32). Catalysed by steroid 17alpha-monooxygenase / 17alpha-hydroxyprogesterone deacetylase: cyp17a1, 117561641.
6) Androsterone => Androstan-3alpha,17beta-diol. Androsterone + NADPH + H+ <=> Androstan-3alpha,17beta-diol + NADP+ (R13219, EC 1.1.1.64). Catalysed by testosterone 17beta-dehydrogenase (NADP+): hsd17b3.
7) Androstan-3alpha,17beta-diol => Dihydrotestosterone. Reaction R04330 or R08963. No gene is listed for this step.

[C21-Steroid hormone biosynthesis, progesterone => corticosterone/aldosterone (module M00108, partly present)]
1) Progesterone => 11-Deoxycorticosterone. Progesterone + [Reduced NADPH---hemoprotein reductase] + Oxygen <=> 11-Deoxycorticosterone + [Oxidized NADPH---hemoprotein reductase] + H2O (R02213, EC 1.14.14.16). Catalysed by steroid 21-monooxygenase: cyp21a2.
2) 11-Deoxycorticosterone => Corticosterone. 11-Deoxycorticosterone + 2 Reduced ferredoxin + Oxygen + 2 H+ <=> Corticosterone + 2 Oxidized ferredoxin + H2O (R03851, EC 1.14.15.4). Catalysed by steroid 11beta-monooxygenase: 117541005.
3) Corticosterone => 18-Hydroxycorticosterone. Reaction R03262. No gene is listed for this step.
4) 18-Hydroxycorticosterone => Aldosterone. Reaction R03263. No gene is listed for this step.

[Further reactions]
Pregnenolone => 21-Hydroxypregnenolone. Pregnenolone + [Reduced NADPH---hemoprotein reductase] + Oxygen <=> 21-Hydroxypregnenolone + [Oxidized NADPH---hemoprotein reductase] + H2O (R03784, EC 1.14.14.16). Catalysed by steroid 21-monooxygenase: cyp21a2.
21-Hydroxypregnenolone => 11-Deoxycorticosterone. 21-Hydroxypregnenolone + NAD+ <=> 11-Deoxycorticosterone + NADH + H+ (R04163, EC 1.1.1.145, 5.3.3.1). Catalysed by 3beta-hydroxy-Delta5-steroid dehydrogenase / steroid Delta-isomerase: hsd3b1.
11-Deoxycorticosterone => 5alpha-Dihydrodeoxycorticosterone. 11-Deoxycorticosterone + NADPH + H+ <=> 5alpha-Dihydrodeoxycorticosterone + NADP+ (R08954, EC 1.3.1.22). Catalysed by 3-oxo-5-alpha-steroid 4-dehydrogenase 1: srd5a1; 3-oxo-5-alpha-steroid 4-dehydrogenase 3 / polyprenol reductase: srd5a3.
Pregnenolone => 3beta-Hydroxypregn-5-en-20-one sulfate. Pregnenolone + Sulfate <=> 3beta-Hydroxypregn-5-en-20-one sulfate + H2O (R08942, EC 3.1.6.2). Catalysed by steryl-sulfatase: sts (117546614).
Pregnenolone => 7alpha-Hydroxypregnenolone. Pregnenolone + NADPH + H+ + Oxygen <=> 7alpha-Hydroxypregnenolone + NADP+ + H2O (R08943, EC 1.14.14.29). Catalysed by 25/26-hydroxycholesterol 7alpha-hydroxylase: 117535343.
Pregnenolone => 3beta-Hydroxypregn-5-en-20-one sulfate. Pregnenolone + 3'-Phosphoadenylyl sulfate <=> 3beta-Hydroxypregn-5-en-20-one sulfate + Adenosine 3',5'-bisphosphate (R08978, EC 2.8.2.2). Catalysed by alcohol sulfotransferase: 117557329, 117553498, sult2st3 (117540789), 117542154, 117542155, 117561472, 117562402.
17alpha-Hydroxypregnenolone => 17alpha,21-Dihydroxypregnenolone. 17alpha-Hydroxypregnenolone + [Reduced NADPH---hemoprotein reductase] + Oxygen <=> 17alpha,21-Dihydroxypregnenolone + [Oxidized NADPH---hemoprotein reductase] + H2O (R04675, EC 1.14.14.16). Catalysed by steroid 21-monooxygenase: cyp21a2.
17alpha,21-Dihydroxypregnenolone => 11-Deoxycortisol. 11-Deoxycortisol + H+ + NADH <=> 17alpha,21-Dihydroxypregnenolone + NAD+ (R04849, EC 1.1.1.145, 5.3.3.1). Catalysed by 3beta-hydroxy-Delta5-steroid dehydrogenase / steroid Delta-isomerase: hsd3b1.
17alpha,21-Dihydroxypregnenolone => 11beta,17alpha,21-Trihydroxypregnenolone. 17alpha,21-Dihydroxypregnenolone + 2 Reduced ferredoxin + Oxygen + 2 H+ <=> 11beta,17alpha,21-Trihydroxypregnenolone + 2 Oxidized ferredoxin + H2O (R04850, EC 1.14.15.4). Catalysed by steroid 11beta-monooxygenase: 117541005.
11beta,17alpha,21-Trihydroxypregnenolone => Cortisol. Cortisol + H+ + NADH <=> 11beta,17alpha,21-Trihydroxypregnenolone + NAD+ (R02840, EC 1.1.1.145, 5.3.3.1). Catalysed by 3beta-hydroxy-Delta5-steroid dehydrogenase / steroid Delta-isomerase: hsd3b1.
Cortisol => Dihydrocortisol. Dihydrocortisol + NADP+ <=> Cortisol + NADPH + H+ (R02841, EC 1.3.1.3). Catalysed by 3-oxo-5-beta-steroid 4-dehydrogenase: 117547848, 117558283.
11beta-Hydroxyandrost-4-ene-3,17-dione => Adrenosterone. 11beta-Hydroxyandrost-4-ene-3,17-dione + NADP+ <=> Adrenosterone + NADPH + H+ (R04758, EC 1.1.1.146). Catalysed by corticosteroid 11-beta-dehydrogenase isozyme 1: hsd11b1la.
11beta-Hydroxyandrost-4-ene-3,17-dione => 11beta,17beta-Dihydroxy-4-androsten-3-one. 11beta,17beta-Dihydroxy-4-androsten-3-one + NAD+ <=> 11beta-Hydroxyandrost-4-ene-3,17-dione + NADH + H+ (R08945, EC 1.1.1.62). Catalysed by 17beta-estradiol 17-dehydrogenase: hsd17b1 (117548786); 17beta-estradiol 17-dehydrogenase / very-long-chain 3-oxoacyl-CoA reductase: hsd17b12a (117557474), hsd17b12b (117549263); 17beta-estradiol 17-dehydrogenase / 3alpha(17beta)-hydroxysteroid dehydrogenase (NAD+) / 3-oxoacyl-[acyl-carrier protein] reductase alpha subunit: hsd17b8; 17beta-estradiol 17-dehydrogenase / 3beta-hydroxysteroid 3-dehydrogenase: 117545516, hsd17b7 (117555039).
11beta-Hydroxyandrost-4-ene-3,17-dione => 11beta,17beta-Dihydroxy-4-androsten-3-one. 11beta,17beta-Dihydroxy-4-androsten-3-one + NADP+ <=> 11beta-Hydroxyandrost-4-ene-3,17-dione + NADPH + H+ (R08980, EC 1.1.1.62). Catalysed by 17beta-estradiol 17-dehydrogenase: hsd17b1; 17beta-estradiol 17-dehydrogenase / very-long-chain 3-oxoacyl-CoA reductase: hsd17b12a, hsd17b12b; 17beta-estradiol 17-dehydrogenase / 3alpha(17beta)-hydroxysteroid dehydrogenase (NAD+) / 3-oxoacyl-[acyl-carrier protein] reductase alpha subunit: hsd17b8; 17beta-estradiol 17-dehydrogenase / 3beta-hydroxysteroid 3-dehydrogenase: 117545516, hsd17b7.
17alpha-Hydroxyprogesterone => 21-Deoxycortisol. 17alpha-Hydroxyprogesterone + 2 Reduced ferredoxin + Oxygen + 2 H+ <=> 21-Deoxycortisol + 2 Oxidized ferredoxin + H2O (R03329, EC 1.14.15.4). Catalysed by steroid 11beta-monooxygenase: 117541005.
21-Deoxycortisol => Cortisol. 21-Deoxycortisol + [Reduced NADPH---hemoprotein reductase] + Oxygen <=> Cortisol + [Oxidized NADPH---hemoprotein reductase] + H2O (R02838, EC 1.14.14.16). Catalysed by steroid 21-monooxygenase: cyp21a2.
21-Deoxycortisol => 11beta-Hydroxyandrost-4-ene-3,17-dione. 21-Deoxycortisol + [Reduced NADPH---hemoprotein reductase] + Oxygen <=> 11beta-Hydroxyandrost-4-ene-3,17-dione + Acetate + [Oxidized NADPH---hemoprotein reductase] + H2O (R13460, EC 1.14.14.32). Catalysed by steroid 17alpha-monooxygenase / 17alpha-hydroxyprogesterone deacetylase: cyp17a1, 117561641.
17alpha-Hydroxyprogesterone => Androstenedione. 17alpha-Hydroxyprogesterone + [Reduced NADPH---hemoprotein reductase] + Oxygen <=> Androstenedione + Acetate + [Oxidized NADPH---hemoprotein reductase] + H2O (R08518, EC 1.14.14.32). Catalysed by steroid 17alpha-monooxygenase / 17alpha-hydroxyprogesterone deacetylase: cyp17a1, 117561641.
Androstenedione => 5beta-Androstane-3,17-dione. 5beta-Androstane-3,17-dione + NADP+ <=> H+ + NADPH + Androstenedione (R01835, EC 1.3.1.3). Catalysed by 3-oxo-5-beta-steroid 4-dehydrogenase: 117547848, 117558283.
Etiocholanolone => Etiocholan-3alpha-ol-17-one 3-glucuronide. Etiocholanolone + UDP-glucuronate <=> Etiocholan-3alpha-ol-17-one 3-glucuronide + UDP (R04352, EC 2.4.1.17). Catalysed by glucuronosyltransferase: 117544090, 117552055, 117552056, 117538893, 117553541, 117535135, 117549158, 117555381, 117556632, ugt5g1 (117559455).
Androstenedione => 11beta-Hydroxyandrost-4-ene-3,17-dione. 2 Reduced adrenal ferredoxin + Androstenedione + Oxygen + 2 H+ <=> 11beta-Hydroxyandrost-4-ene-3,17-dione + 2 Oxidized adrenal ferredoxin + H2O (R02725, EC 1.14.15.4). Catalysed by steroid 11beta-monooxygenase: 117541005.
Androstenedione => 5alpha-Androstane-3,17-dione. 5alpha-Androstane-3,17-dione + NADP+ <=> Androstenedione + NADPH + H+ (R10242, EC 1.3.1.22). Catalysed by 3-oxo-5-alpha-steroid 4-dehydrogenase 1: srd5a1; 3-oxo-5-alpha-steroid 4-dehydrogenase 3 / polyprenol reductase: srd5a3.
Androsterone => Androsterone glucuronide. Androsterone + UDP-glucuronate <=> Androsterone glucuronide + UDP (R02478, EC 2.4.1.17). Catalysed by glucuronosyltransferase: 117544090, 117552055, 117552056, 117538893, 117553541, 117535135, 117549158, 117555381, 117556632, ugt5g1.
5alpha-Androstane-3,17-dione => Dihydrotestosterone. 5alpha-Androstane-3,17-dione + NADPH + H+ <=> Dihydrotestosterone + NADP+ (R13220, EC 1.1.1.64). Catalysed by testosterone 17beta-dehydrogenase (NADP+): hsd17b3.
Cholesterol => Cholesterol sulfate. Cholesterol + Sulfate <=> Cholesterol sulfate + H2O (R08941, EC 3.1.6.2). Catalysed by steryl-sulfatase: sts.
Cholesterol => Cholesterol sulfate. Cholesterol + 3'-Phosphoadenylyl sulfate <=> Cholesterol sulfate + Adenosine 3',5'-bisphosphate (R08977, EC 2.8.2.2). Catalysed by alcohol sulfotransferase: 117557329, 117553498, sult2st3, 117542154, 117542155, 117561472, 117562402.
20alpha-Hydroxycholesterol => 17alpha,20alpha-Dihydroxycholesterol. 20alpha-Hydroxycholesterol + [Reduced NADPH---hemoprotein reductase] + Oxygen <=> 17alpha,20alpha-Dihydroxycholesterol + [Oxidized NADPH---hemoprotein reductase] + H2O (R04853, EC 1.14.14.19). Catalysed by steroid 17alpha-monooxygenase / 17alpha-hydroxyprogesterone deacetylase: cyp17a1, 117561641.
17alpha,20alpha-Dihydroxycholesterol => 4-Methylpentanal + 17alpha-Hydroxypregnenolone. 17alpha,20alpha-Dihydroxycholesterol + 2 Oxygen + 4 H+ + 4 Reduced adrenal ferredoxin <=> 17alpha-Hydroxypregnenolone + 4-Methylpentanal + 3 H2O + 4 Oxidized adrenal ferredoxin (R04676, EC 1.14.15.6). Catalysed by cholesterol monooxygenase (side-chain-cleaving): 117538821.
Progesterone => 5alpha-Pregnane-3,20-dione. 5alpha-Pregnane-3,20-dione + NADP+ <=> Progesterone + NADPH + H+ (R02208, EC 1.3.1.22). Catalysed by 3-oxo-5-alpha-steroid 4-dehydrogenase 1: srd5a1; 3-oxo-5-alpha-steroid 4-dehydrogenase 3 / polyprenol reductase: srd5a3.
Allopregnanolone => 5alpha-Pregnane-3alpha,17alpha-diol-20-one. Allopregnanolone + [Reduced NADPH---hemoprotein reductase] + Oxygen <=> 5alpha-Pregnane-3alpha,17alpha-diol-20-one + [Oxidized NADPH---hemoprotein reductase] + H2O (R13213, EC 1.14.14.19). Catalysed by steroid 17alpha-monooxygenase / 17alpha-hydroxyprogesterone deacetylase: cyp17a1, 117561641.
5alpha-Pregnane-3,20-dione => 5alpha-Pregnan-17alpha-ol-3,20-dione. 5alpha-Pregnane-3,20-dione + [Reduced NADPH---hemoprotein reductase] + Oxygen <=> 5alpha-Pregnan-17alpha-ol-3,20-dione + [Oxidized NADPH---hemoprotein reductase] + H2O (R13212, EC 1.14.14.19). Catalysed by steroid 17alpha-monooxygenase / 17alpha-hydroxyprogesterone deacetylase: cyp17a1, 117561641.
Progesterone <=> 5beta-Pregnane-3,20-dione. 5beta-Pregnane-3,20-dione + Acceptor <=> Progesterone + Reduced acceptor (R02215, EC 1.3.99.6). Catalysed by 3-oxo-5-beta-steroid 4-dehydrogenase: 117547848, 117558283.
Progesterone => 11beta-Hydroxyprogesterone. Progesterone + 2 Reduced ferredoxin + Oxygen + 2 H+ <=> 11beta-Hydroxyprogesterone + 2 Oxidized ferredoxin + H2O (R02218, EC 1.14.15.4). Catalysed by steroid 11beta-monooxygenase: 117541005.
11beta-Hydroxyprogesterone => Corticosterone. 11beta-Hydroxyprogesterone + [Reduced NADPH---hemoprotein reductase] + Oxygen <=> Corticosterone + [Oxidized NADPH---hemoprotein reductase] + H2O (R03849, EC 1.14.14.16). Catalysed by steroid 21-monooxygenase: cyp21a2.
Corticosterone => 11-Dehydrocorticosterone. Corticosterone + NADP+ <=> 11-Dehydrocorticosterone + NADPH + H+ (R03848, EC 1.1.1.146). Catalysed by corticosteroid 11-beta-dehydrogenase isozyme 1: hsd11b1la.
11beta-Hydroxyprogesterone => 21-Deoxycortisol. 21-Deoxycortisol + [Oxidized NADPH---hemoprotein reductase] + H2O <=> 11beta-Hydroxyprogesterone + [Reduced NADPH---hemoprotein reductase] + Oxygen (R04852, EC 1.14.14.19). Catalysed by steroid 17alpha-monooxygenase / 17alpha-hydroxyprogesterone deacetylase: cyp17a1, 117561641.
Progesterone => 5beta-Pregnane-3,20-dione. Progesterone + NADPH + H+ <=> 5beta-Pregnane-3,20-dione + NADP+ (R02219, EC 1.3.1.3). Catalysed by 3-oxo-5-beta-steroid 4-dehydrogenase: 117547848, 117558283.
Dehydroepiandrosterone => Dehydroepiandrosterone sulfate. 3'-Phosphoadenylyl sulfate + Dehydroepiandrosterone <=> Adenosine 3',5'-bisphosphate + Dehydroepiandrosterone sulfate (R03405, EC 2.8.2.2). Catalysed by alcohol sulfotransferase: 117557329, 117553498, sult2st3, 117542154, 117542155, 117561472, 117562402.
Dehydroepiandrosterone sulfate => Dehydroepiandrosterone. Dehydroepiandrosterone sulfate + H2O <=> Dehydroepiandrosterone + Sulfate (R03404, EC 3.1.6.2). Catalysed by steryl-sulfatase: sts.
Androstenediol => Testosterone. Testosterone + H+ + NADH <=> Androstenediol + NAD+ (R02499, EC 1.1.1.145, 5.3.3.1). Catalysed by 3beta-hydroxy-Delta5-steroid dehydrogenase / steroid Delta-isomerase: hsd3b1.
Testosterone => 5beta-Dihydrotestosterone. 5beta-Dihydrotestosterone + NADP+ <=> Testosterone + NADPH + H+ (R02498, EC 1.3.1.3). Catalysed by 3-oxo-5-beta-steroid 4-dehydrogenase: 117547848, 117558283.
Testosterone => 19-Hydroxytestosterone. Testosterone + [Reduced NADPH---hemoprotein reductase] + Oxygen <=> 19-Hydroxytestosterone + [Oxidized NADPH---hemoprotein reductase] + H2O (R02501, EC 1.14.14.14). Catalysed by aromatase: 117538803, cyp19a1a.
19-Hydroxytestosterone => 19-Oxotestosterone. 19-Hydroxytestosterone + [Reduced NADPH---hemoprotein reductase] + Oxygen <=> 19-Oxotestosterone + [Oxidized NADPH---hemoprotein reductase] + 2 H2O (R04761, EC 1.14.14.14). Catalysed by aromatase: 117538803, cyp19a1a.
19-Oxotestosterone => Estradiol-17beta. 19-Oxotestosterone + Oxygen + [Reduced NADPH---hemoprotein reductase] <=> Estradiol-17beta + Formate + [Oxidized NADPH---hemoprotein reductase] + H2O (R03087, EC 1.14.14.14). Catalysed by aromatase: 117538803, cyp19a1a.
Estradiol-17beta <=> Estrone. Estradiol-17beta + NAD+ <=> Estrone + NADH + H+ (R02352, EC 1.1.1.62). Catalysed by 17beta-estradiol 17-dehydrogenase: hsd17b1; 17beta-estradiol 17-dehydrogenase / very-long-chain 3-oxoacyl-CoA reductase: hsd17b12a, hsd17b12b; 17beta-estradiol 17-dehydrogenase / 3alpha(17beta)-hydroxysteroid dehydrogenase (NAD+) / 3-oxoacyl-[acyl-carrier protein] reductase alpha subunit: hsd17b8; 17beta-estradiol 17-dehydrogenase / 3beta-hydroxysteroid 3-dehydrogenase: 117545516, hsd17b7.
2-Hydroxyestrone => 2-Methoxyestrone. 2-Hydroxyestrone + S-Adenosyl-L-methionine <=> 2-Methoxyestrone + S-Adenosyl-L-homocysteine (R04762, EC 2.1.1.6). Catalysed by catechol O-methyltransferase: comtb (117543813), tomt (117534908), 117535096.
2-Methoxyestrone => 2-Methoxyestrone 3-glucuronide. 2-Methoxyestrone + UDP-glucuronate <=> 2-Methoxyestrone 3-glucuronide + UDP (R04353, EC 2.4.1.17). Catalysed by glucuronosyltransferase: 117544090, 117552055, 117552056, 117538893, 117553541, 117535135, 117549158, 117555381, 117556632, ugt5g1.
Estrone => 16alpha-Hydroxyestrone. Estrone + H+ + Oxygen + NADPH <=> 16alpha-Hydroxyestrone + NADP+ + H2O (R02356, EC 1.14.14.1). Catalysed by cytochrome P450 family 3 subfamily A: 117540686, 117556156, 117560895.
Estrone => Estrone glucuronide. Estrone + UDP-glucuronate <=> Estrone glucuronide + UDP (R02358, EC 2.4.1.17). Catalysed by glucuronosyltransferase: 117544090, 117552055, 117552056, 117538893, 117553541, 117535135, 117549158, 117555381, 117556632, ugt5g1.
Estradiol-17beta <=> Estrone. Estradiol-17beta + NADP+ <=> Estrone + NADPH + H+ (R02353, EC 1.1.1.62). Catalysed by 17beta-estradiol 17-dehydrogenase: hsd17b1; 17beta-estradiol 17-dehydrogenase / very-long-chain 3-oxoacyl-CoA reductase: hsd17b12a, hsd17b12b; 17beta-estradiol 17-dehydrogenase / 3alpha(17beta)-hydroxysteroid dehydrogenase (NAD+) / 3-oxoacyl-[acyl-carrier protein] reductase alpha subunit: hsd17b8; 17beta-estradiol 17-dehydrogenase / 3beta-hydroxysteroid 3-dehydrogenase: 117545516, hsd17b7.
Estradiol-17beta => 2-Hydroxyestradiol. Estradiol-17beta + H+ + Oxygen + NADH <=> 2-Hydroxyestradiol + NAD+ + H2O (R03088, EC 1.14.14.1). Catalysed by cytochrome P450 family 1 subfamily B1: cyp1b1 (117551219).
2-Hydroxyestradiol => 2-Methoxy-17beta-estradiol. 2-Hydroxyestradiol + S-Adenosyl-L-methionine <=> 2-Methoxy-17beta-estradiol + S-Adenosyl-L-homocysteine (R04764, EC 2.1.1.6). Catalysed by catechol O-methyltransferase: comtb, tomt, 117535096.
2-Methoxy-17beta-estradiol => 2-Methoxy-estradiol-17beta 3-glucuronide. 2-Methoxy-17beta-estradiol + UDP-glucuronate <=> 2-Methoxy-estradiol-17beta 3-glucuronide + UDP (R04354, EC 2.4.1.17). Catalysed by glucuronosyltransferase: 117544090, 117552055, 117552056, 117538893, 117553541, 117535135, 117549158, 117555381, 117556632, ugt5g1.
Estriol <=> 16alpha-Hydroxyestrone. Estriol + NAD+ <=> 16alpha-Hydroxyestrone + NADH + H+ (R04681, EC 1.1.1.62). Catalysed by 17beta-estradiol 17-dehydrogenase: hsd17b1; 17beta-estradiol 17-dehydrogenase / very-long-chain 3-oxoacyl-CoA reductase: hsd17b12a, hsd17b12b; 17beta-estradiol 17-dehydrogenase / 3alpha(17beta)-hydroxysteroid dehydrogenase (NAD+) / 3-oxoacyl-[acyl-carrier protein] reductase alpha subunit: hsd17b8; 17beta-estradiol 17-dehydrogenase / 3beta-hydroxysteroid 3-dehydrogenase: 117545516, hsd17b7.
Estriol <=> 16alpha-Hydroxyestrone. Estriol + NADP+ <=> 16alpha-Hydroxyestrone + NADPH + H+ (R04682, EC 1.1.1.62). Catalysed by 17beta-estradiol 17-dehydrogenase: hsd17b1; 17beta-estradiol 17-dehydrogenase / very-long-chain 3-oxoacyl-CoA reductase: hsd17b12a, hsd17b12b; 17beta-estradiol 17-dehydrogenase / 3alpha(17beta)-hydroxysteroid dehydrogenase (NAD+) / 3-oxoacyl-[acyl-carrier protein] reductase alpha subunit: hsd17b8; 17beta-estradiol 17-dehydrogenase / 3beta-hydroxysteroid 3-dehydrogenase: 117545516, hsd17b7.
Estriol => 16-Glucuronide-estriol. UDP-glucuronate + Estriol <=> UDP + 16-Glucuronide-estriol (R04683, EC 2.4.1.17). Catalysed by glucuronosyltransferase: 117544090, 117552055, 117552056, 117538893, 117553541, 117535135, 117549158, 117555381, 117556632, ugt5g1.
Estradiol-17beta => 2-Hydroxyestradiol. Estradiol-17beta + H+ + Oxygen + NADPH <=> 2-Hydroxyestradiol + NADP+ + H2O (R03090, EC 1.14.14.1). Catalysed by cytochrome P450 family 1 subfamily B1: cyp1b1.
Estradiol-17beta => Estradiol-17beta 3-glucuronide. Estradiol-17beta + UDP-glucuronate <=> Estradiol-17beta 3-glucuronide + UDP (R03091, EC 2.4.1.17). Catalysed by glucuronosyltransferase: 117544090, 117552055, 117552056, 117538893, 117553541, 117535135, 117549158, 117555381, 117556632, ugt5g1.
Testosterone => Testosterone glucuronide. Testosterone + UDP-glucuronate <=> Testosterone glucuronide + UDP (R02502, EC 2.4.1.17). Catalysed by glucuronosyltransferase: 117544090, 117552055, 117552056, 117538893, 117553541, 117535135, 117549158, 117555381, 117556632, ugt5g1.
Dehydroepiandrosterone <=> 16alpha-Hydroxydehydroepiandrosterone. Dehydroepiandrosterone + H+ + Oxygen + NADPH <=> 16alpha-Hydroxydehydroepiandrosterone + NADP+ + H2O (R03408, EC 1.14.14.1). Catalysed by cytochrome P450 family 3 subfamily A: 117540686, 117556156, 117560895.
16alpha-Hydroxydehydroepiandrosterone => 16alpha-Hydroxyandrost-4-ene-3,17-dione. 16alpha-Hydroxyandrost-4-ene-3,17-dione + H+ + NADH <=> 16alpha-Hydroxydehydroepiandrosterone + NAD+ (R04678, EC 1.1.1.145, 5.3.3.1). Catalysed by 3beta-hydroxy-Delta5-steroid dehydrogenase / steroid Delta-isomerase: hsd3b1.
Dehydroepiandrosterone => 7alpha-Hydroxydehydroepiandrosterone. Dehydroepiandrosterone + Oxygen + [Reduced NADPH---hemoprotein reductase] <=> 7alpha-Hydroxydehydroepiandrosterone + [Oxidized NADPH---hemoprotein reductase] + H2O (R08961, EC 1.14.14.23). Catalysed by cholesterol 7alpha-monooxygenase: cyp7a1 (117555433).
Aldosterone => 11beta,21-Dihydroxy-3,20-oxo-5beta-pregnan-18-al. 11beta,21-Dihydroxy-3,20-oxo-5beta-pregnan-18-al + NADP+ <=> Aldosterone + NADPH + H+ (R03713, EC 1.3.1.3). Catalysed by 3-oxo-5-beta-steroid 4-dehydrogenase: 117547848, 117558283.
Cortisone => 17alpha,21-Dihydroxy-5beta-pregnane-3,11,20-trione. 17alpha,21-Dihydroxy-5beta-pregnane-3,11,20-trione + NADP+ <=> Cortisone + NADPH + H+ (R02893, EC 1.3.1.3). Catalysed by 3-oxo-5-beta-steroid 4-dehydrogenase: 117547848, 117558283.
Tetrahydrocorticosterone => 3alpha,21-Dihydroxy-5beta-pregnane-11,20-dione. Tetrahydrocorticosterone + NADP+ <=> 3alpha,21-Dihydroxy-5beta-pregnane-11,20-dione + NADPH + H+ (R04840, EC 1.1.1.146). Catalysed by corticosteroid 11-beta-dehydrogenase isozyme 1: hsd11b1la.

[Other genes on the map]
dhrs11a (117557251): dehydrogenase/reductase SDR family member 11a [K22970; EC 1.1.1.62, 1.1.1.270]
117540400: dehydrogenase/reductase SDR family member 11-like [K22970; EC 1.1.1.62, 1.1.1.270]

[Compounds on the reference map, across all species]
Cholesterol; Androstenedione; Progesterone; Estrone; Androsterone; Testosterone; 5alpha-Androstane-3,17-dione; Cortisol; Cortisone; Estradiol-17beta; 18-Hydroxycorticosterone; 17alpha-Hydroxyprogesterone; Dehydroepiandrosterone; Aldosterone; Pregnenolone; Corticosterone; 4-Methylpentanal; Estradiol-17alpha; Estrone 3-sulfate; 11-Deoxycorticosterone; 5alpha-Pregnane-3,20-dione; 11alpha-Hydroxyprogesterone; 5beta-Androstane-3,17-dione; Androstan-3alpha,17beta-diol; Dihydrotestosterone; 6beta-Hydroxy-17beta-estradiol; 20alpha-Hydroxy-4-pregnen-3-one; Androstenediol; Etiocholanolone; 17alpha,20alpha-Dihydroxypregn-4-en-3-one; Dehydroepiandrosterone sulfate; Testololactone; 17alpha-Hydroxypregnenolone; 16alpha-Hydroxydehydroepiandrosterone; 16alpha-Hydroxyandrost-4-ene-3,17-dione; Estriol; 11beta-Hydroxyandrost-4-ene-3,17-dione; Adrenosterone; 19-Hydroxyandrost-4-ene-3,17-dione; 7alpha-Hydroxytestosterone; 5beta-Dihydrotestosterone; 19-Hydroxytestosterone; 19-Oxotestosterone; 7alpha-Hydroxyandrost-4-ene-3,17-dione; 19-Oxoandrost-4-ene-3,17-dione; 2-Hydroxyestrone; 2-Methoxyestrone; 16alpha-Hydroxyestrone; 2-Hydroxyestradiol; 2-Methoxy-17beta-estradiol; 17alpha,21-Dihydroxy-5beta-pregnane-3,11,20-trione; Tetrahydrocortisone; Dihydrocortisol; Urocortisol; 11beta,21-Dihydroxy-3,20-oxo-5beta-pregnan-18-al; 3alpha,11beta,21-Trihydroxy-20-oxo-5beta-pregnan-18-al; 11beta,21-Dihydroxy-5beta-pregnane-3,20-dione; Tetrahydrocorticosterone; 21-Hydroxy-5beta-pregnane-3,11,20-trione; 3alpha,21-Dihydroxy-5beta-pregnane-11,20-dione; 5beta-Pregnane-3,20-dione; Pregnanolone; Cortolone; Cortol; 3alpha,20alpha,21-Trihydroxy-5beta-pregnan-11-one; Pregnanediol; 21-Hydroxypregnenolone; 17alpha,21-Dihydroxypregnenolone; 11-Deoxycortisol; 11beta,17alpha,21-Trihydroxypregnenolone; 11-Dehydrocorticosterone; 21-Deoxycortisol; 11beta-Hydroxyprogesterone; 17alpha,20alpha-Dihydroxycholesterol; 20alpha-Hydroxycholesterol; 20alpha,22beta-Dihydroxycholesterol; 22(R)-Hydroxycholesterol; Estradiol-17beta 3-glucuronide; 16-Glucuronide-estriol; Estradiol-17beta 3-sulfate; 2-Methoxyestrone 3-sulfate; 2-Methoxyestradiol-17beta 3-sulfate; 2-Methoxy-estradiol-17beta 3-glucuronide; 2-Methoxyestrone 3-glucuronide; Estrone glucuronide; Testosterone glucuronide; Androsterone glucuronide; Etiocholan-3alpha-ol-17-one 3-glucuronide; Allopregnanolone; Allotetrahydrodeoxycorticosterone; 7alpha-Hydroxypregnenolone; Aldosterone hemiacetal; 5alpha-Dihydrodeoxycorticosterone; 5alpha-Pregnan-20alpha-ol-3-one; 5alpha-Pregnane-3alpha,20alpha-diol; Cholesterol sulfate; 3beta-Hydroxypregn-5-en-20-one sulfate; 7alpha-Hydroxydehydroepiandrosterone; 11beta,17beta-Dihydroxy-4-androsten-3-one; 5alpha-Pregnan-17alpha-ol-3,20-dione; 5alpha-Pregnane-3alpha,17alpha-diol-20-one

[Modules complete in this genome]
Steroid hormone biosynthesis, cholesterol => pregnenolone => progesterone (M00107)
C21-Steroid hormone biosynthesis, progesterone => cortisol/cortisone (M00109)
C19/C18-Steroid hormone biosynthesis, pregnenolone => androstenedione => estrone (M00110)
C19-Steroid hormone biosynthesis, pregnenolone => testosterone => dihydrotestosterone (M00976)

[Related pathways]
Steroid biosynthesis
